Lipopolysaccharide biosynthesis - Pectobacterium polaris
KEGG pathway ppoa00540
Organism: Pectobacterium polaris (Prokaryotes > Bacteria > Enterobacteria > Pectobacterium)
The steps and any description are KEGG's general ones. This genome's genes are matched to them by orthology.
Only part of this genome's gene assignments is listed here.
Class: Metabolism > Glycan biosynthesis and metabolism

Lipopolysaccharide (LPS) is the major component of the outer membrane of Gram-negative bacteria consisting of three domains: a hydrophobic anchor called lipid A, a non-repeating core oligosaccharide (OS) and a repetitive glycan polymer called O-antigen or O-polysaccharide (O-PS). The enzymes for the biosynthesis of lipid A are well conserved among Gram-negative bacterial species. The core OS connecting lipid A with O-antigen is divided into inner and outer parts. Five core types, K-12 and R1-R4, are identified in Escherichia coli, with the common inner part composed of Kdo (ketodeoxyoctulosonic acid) and Hep (heptose) residues and the outer part made of various sugar residues. O-antigen is the most variable part used for serotyping of pathogenic Escherichia coli, where about 170 types are known. All three domains are involved in toxicity, pathogenicity, antimicrobial resistance and other activities.

KDO2-lipid A biosynthesis, Raetz pathway, LpxL-LpxM type (module M00060, complete in this genome):
(1) UDP-N-acetyl-alpha-D-glucosamine => UDP-3-O-(3-hydroxytetradecanoyl)-N-acetylglucosamine. (3R)-3-Hydroxytetradecanoyl-[acyl-carrier protein] + UDP-N-acetyl-alpha-D-glucosamine <=> Acyl-carrier protein + UDP-3-O-(3-hydroxytetradecanoyl)-N-acetylglucosamine (R04567, EC 2.3.1.129). Catalysed by UDP-N-acetylglucosamine acyltransferase: BJK05_21860.
(2) UDP-3-O-(3-hydroxytetradecanoyl)-N-acetylglucosamine => UDP-3-O-(3-hydroxytetradecanoyl)-D-glucosamine. UDP-3-O-(3-hydroxytetradecanoyl)-N-acetylglucosamine + H2O <=> UDP-3-O-(3-hydroxytetradecanoyl)-D-glucosamine + Acetate (R04587, EC 3.5.1.108). Catalysed by UDP-3-O-[3-hydroxymyristoyl] N-acetylglucosamine deacetylase: BJK05_12965.
(3) UDP-3-O-(3-hydroxytetradecanoyl)-D-glucosamine => UDP-2,3-bis(3-hydroxytetradecanoyl)glucosamine. UDP-3-O-(3-hydroxytetradecanoyl)-D-glucosamine + (3R)-3-Hydroxytetradecanoyl-[acyl-carrier protein] <=> UDP-2,3-bis(3-hydroxytetradecanoyl)glucosamine + Acyl-carrier protein (R04550, EC 2.3.1.191). Catalysed by UDP-3-O-[3-hydroxymyristoyl] glucosamine N-acyltransferase: BJK05_21850.
(4) UDP-2,3-bis(3-hydroxytetradecanoyl)glucosamine => Lipid X. UDP-2,3-bis(3-hydroxytetradecanoyl)glucosamine + H2O <=> UMP + Lipid X (R04549, EC 3.6.1.54). Catalysed by UDP-2,3-diacylglucosamine hydrolase: BJK05_09795.
(5) UDP-2,3-bis(3-hydroxytetradecanoyl)glucosamine + Lipid X => Lipid A disaccharide. UDP-2,3-bis(3-hydroxytetradecanoyl)glucosamine + Lipid X <=> UDP + Lipid A disaccharide (R04606, EC 2.4.1.182). Catalysed by lipid-A-disaccharide synthase: BJK05_21865.
(6) Lipid A disaccharide => 2,3,2'3'-Tetrakis(3-hydroxytetradecanoyl)-D-glucosaminyl-1,6-beta-D-glucosamine 1,4'-bisphosphate. ATP + Lipid A disaccharide <=> ADP + 2,3,2'3'-Tetrakis(3-hydroxytetradecanoyl)-D-glucosaminyl-1,6-beta-D-glucosamine 1,4'-bisphosphate (R04657, EC 2.7.1.130). Catalysed by tetraacyldisaccharide 4'-kinase: BJK05_03880.
(7) 2,3,2'3'-Tetrakis(3-hydroxytetradecanoyl)-D-glucosaminyl-1,6-beta-D-glucosamine 1,4'-bisphosphate => 3-Deoxy-D-manno-octulosonyl-lipid IV(A). 2,3,2'3'-Tetrakis(3-hydroxytetradecanoyl)-D-glucosaminyl-1,6-beta-D-glucosamine 1,4'-bisphosphate + CMP-3-deoxy-D-manno-octulosonate <=> 3-Deoxy-D-manno-octulosonyl-lipid IV(A) + CMP (R04658, EC 2.4.99.12). Catalysed by 3-deoxy-D-manno-octulosonic-acid transferase: BJK05_17315.
(8) 3-Deoxy-D-manno-octulosonyl-lipid IV(A) => KDO2-lipid IVA. 3-Deoxy-D-manno-octulosonyl-lipid IV(A) + CMP-3-deoxy-D-manno-octulosonate <=> KDO2-lipid IVA + CMP (R05074, EC 2.4.99.13). Catalysed by 3-deoxy-D-manno-octulosonic-acid transferase: BJK05_17315.
(9) KDO2-lipid IVA => Lauroyl-KDO2-lipid IV(A). Dodecanoyl-[acyl-carrier protein] + KDO2-lipid IVA <=> Lauroyl-KDO2-lipid IV(A) + Acyl-carrier protein (R05146, EC 2.3.1.241). Catalysed by Kdo2-lipid IVA lauroyltransferase/acyltransferase: BJK05_07905.
(10) Lauroyl-KDO2-lipid IV(A) => KDO2-lipid A. Tetradecanoyl-[acp] + Lauroyl-KDO2-lipid IV(A) <=> KDO2-lipid A + Acyl-carrier protein (R05075, EC 2.3.1.243). Catalysed by lauroyl-Kdo2-lipid IVA myristoyltransferase: BJK05_04195.

Further reactions:
  1-Dephospho-KDO2-lipid A => 1-PEtN-KDO2-lipid A. Phosphatidylethanolamine + 1-Dephospho-KDO2-lipid A <=> Diacylglycerol + 1-PEtN-KDO2-lipid A (R12202, EC 2.7.8.43). Catalysed by lipid A ethanolaminephosphotransferase: BJK05_14170.
  Undecaprenyl phosphate alpha-L-Ara4N + 2,3,2'3'-Tetrakis(3-hydroxytetradecanoyl)-D-glucosaminyl-1,6-beta-D-glucosamine 1,4'-bisphosphate => Lipid IIA. Undecaprenyl phosphate alpha-L-Ara4N + 2,3,2'3'-Tetrakis(3-hydroxytetradecanoyl)-D-glucosaminyl-1,6-beta-D-glucosamine 1,4'-bisphosphate <=> Lipid IIA + di-trans,poly-cis-Undecaprenyl phosphate (R09773, EC 2.4.2.43). Catalysed by 4-amino-4-deoxy-L-arabinose transferase: BJK05_09735.
  Lipid IIA => Lipid IIB. Palmitoylphosphatidylcholine + Lipid IIA <=> 2-Acyl-sn-glycero-3-phosphocholine + Lipid IIB (R12206, EC 2.3.1.251). Catalysed by lipid IVA palmitoyltransferase: BJK05_17390.
  2,3,2'3'-Tetrakis(3-hydroxytetradecanoyl)-D-glucosaminyl-1,6-beta-D-glucosamine 1,4'-bisphosphate => Lipid IVB. Palmitoylphosphatidylcholine + 2,3,2'3'-Tetrakis(3-hydroxytetradecanoyl)-D-glucosaminyl-1,6-beta-D-glucosamine 1,4'-bisphosphate <=> 2-Acyl-sn-glycero-3-phosphocholine + Lipid IVB (R12187, EC 2.3.1.251). Catalysed by lipid IVA palmitoyltransferase: BJK05_17390.
  Undecaprenyl phosphate alpha-L-Ara4N + Lipid IVB => Lipid IIB. Undecaprenyl phosphate alpha-L-Ara4N + Lipid IVB <=> Lipid IIB + di-trans,poly-cis-Undecaprenyl phosphate (R12207, EC 2.4.2.43). Catalysed by 4-amino-4-deoxy-L-arabinose transferase: BJK05_09735.
  Deacyl-lipid IVA => Deacyl-lipid IVB. Palmitoylphosphatidylcholine + Deacyl-lipid IVA <=> 2-Acyl-sn-glycero-3-phosphocholine + Deacyl-lipid IVB (R12200, EC 2.3.1.251). Catalysed by lipid IVA palmitoyltransferase: BJK05_17390.
  KDO2-lipid IVA => (9Z)-Hexadec-9-enoyl-KDO2-lipid IV(A). Hexadecenoyl-[acyl-carrier protein] + KDO2-lipid IVA <=> (9Z)-Hexadec-9-enoyl-KDO2-lipid IV(A) + Acyl-carrier protein (R10906, EC 2.3.1.242). Catalysed by KDO2-lipid IV(A) palmitoleoyltransferase: BJK05_20325.
  (9Z)-Hexadec-9-enoyl-KDO2-lipid IV(A) => Palmitoleoyl-myristoyl-KDO2-lipid A. Tetradecanoyl-[acp] + (9Z)-Hexadec-9-enoyl-KDO2-lipid IV(A) <=> Palmitoleoyl-myristoyl-KDO2-lipid A + Acyl-carrier protein (R12197, EC 2.3.1.243). Catalysed by lauroyl-Kdo2-lipid IVA myristoyltransferase: BJK05_04195.
  Undecaprenyl phosphate alpha-L-Ara4N + KDO2-lipid A => alpha-Kdo-(2->4)-alpha-Kdo-(2->6)-[4-P-L-Ara4N]-lipid A. KDO2-lipid A + Undecaprenyl phosphate alpha-L-Ara4N <=> alpha-Kdo-(2->4)-alpha-Kdo-(2->6)-[4-P-L-Ara4N]-lipid A + di-trans,poly-cis-Undecaprenyl phosphate (R09781, EC 2.4.2.43). Catalysed by 4-amino-4-deoxy-L-arabinose transferase: BJK05_09735.
  KDO2-lipid A => KDO2-lipid A 1-diphosphate. di-trans,poly-cis-Undecaprenyl diphosphate + KDO2-lipid A <=> di-trans,poly-cis-Undecaprenyl phosphate + KDO2-lipid A 1-diphosphate (R11186, EC 2.7.4.29). Catalysed by Kdo2-lipid A phosphotransferase: BJK05_03265.
  KDO2-lipid A => PEtN-KDO2-lipid A. Phosphatidylethanolamine + KDO2-lipid A <=> 1,2-Diacyl-sn-glycerol + PEtN-KDO2-lipid A (R11204, EC 2.7.8.42). Catalysed by KDO II ethanolaminephosphotransferase: BJK05_16725.
  KDO2-lipid A => KDO2-lipid A 1-(2-aminoethyl diphosphate). Phosphatidylethanolamine + KDO2-lipid A <=> Diacylglycerol + KDO2-lipid A 1-(2-aminoethyl diphosphate) (R11555, EC 2.7.8.43). Catalysed by lipid A ethanolaminephosphotransferase: BJK05_14170.
  KDO2-lipid A 1-(2-aminoethyl diphosphate) => KDO2-lipid A 1,4'-bis(2-aminoethyl diphosphate). Phosphatidylethanolamine + KDO2-lipid A 1-(2-aminoethyl diphosphate) <=> Diacylglycerol + KDO2-lipid A 1,4'-bis(2-aminoethyl diphosphate) (R11557, EC 2.7.8.43). Catalysed by lipid A ethanolaminephosphotransferase: BJK05_14170.
  KDO2-lipid A => C16-KDO2-lipid A. Palmitoylphosphatidylcholine + KDO2-lipid A <=> 2-Acyl-sn-glycero-3-phosphocholine + C16-KDO2-lipid A (R12211, EC 2.3.1.251). Catalysed by lipid IVA palmitoyltransferase: BJK05_17390.
  Octadecanoyl-[acyl-carrier protein] + H. pylori KDO2-lipid IVA <=> Stearoyl-KDO2-lipid IVA + Acyl-carrier protein (R12193, EC 2.3.1.-). Catalysed by Kdo2-lipid IVA lauroyltransferase/acyltransferase: BJK05_07905.
  3-Deoxy-D-manno-octulosonyl-lipid IV(A) + CMP-3-deoxy-D-manno-octulosonate <=> Di[3-deoxy-D-manno-octulosonyl]-lipid IV(A) + CMP (R06285, EC 2.4.99.13). Catalysed by 3-deoxy-D-manno-octulosonic-acid transferase: BJK05_17315.

Other genes on the map:
  BJK05_17335: lipopolysaccharide heptosyltransferase 1 [K02841; EC 2.4.99.23]
  BJK05_17340: ADP-heptose--LPS heptosyltransferase [K02843; EC 2.4.99.24]
  BJK05_17325: O-antigen biosynthesis protein [K02847; EC 2.4.99.26]
  BJK05_17330: putative lipopolysaccharide heptosyltransferase III [K02849; EC 2.4.99.25]

Modules complete in this genome:
  KDO2-lipid A biosynthesis, Raetz pathway, LpxL-LpxM type (M00060)
